# Polycomb repressive complex - Podarcis muralis (common wall lizard)
KEGG pathway pmua03083
Organism: Podarcis muralis (common wall lizard) (Eukaryotes > Animals > Reptiles > Squamata)
Derived from the reference map by orthology, which does not show that the pathway is active here.
Class: Genetic Information Processing > Chromosome

Genes
  SKP1 (114591269): S-phase kinase-associated protein 1 [K03094]
  114604549: S-phase kinase-associated protein 1 [K03094]
  CSNK2B (114592051): casein kinase II subunit beta isoform X1 [K03115]
  MAX (114602294): protein max isoform X1 [K04453]
  CREBBP (114584934): LOW QUALITY PROTEIN: CREB-binding protein [K04498; EC 2.3.1.48]
  EP300 (114605351): histone acetyltransferase p300 isoform X1 [K04498; EC 2.3.1.48]
  TFDP1 (114596447): transcription factor Dp-1 isoform X1 [K04683]
  HDAC2 (114594061): histone deacetylase 2 [K06067; EC 3.5.1.98]
  HDAC1 (114601667): histone deacetylase 1 [K06067; EC 3.5.1.98]
  UBE2D1 (114597265): ubiquitin-conjugating enzyme E2 D1 isoform X1 [K06689; EC 2.3.2.23]
  UBE2D2 (114601176): ubiquitin-conjugating enzyme E2 D2 isoform X1 [K06689; EC 2.3.2.23]
  UBE2D3 (114603896): ubiquitin-conjugating enzyme E2 D3 isoform X1 [K06689; EC 2.3.2.23]
  BAP1 (114591571): ubiquitin carboxyl-terminal hydrolase BAP1 isoform X1 [K08588; EC 3.4.19.12]
  YY1 (114587205): transcriptional repressor protein YY1 isoform X1 [K09201]
  E2F6 (114593806): transcription factor E2F6 isoform X1 [K09390]
  FOXK1 (114584109): LOW QUALITY PROTEIN: forkhead box protein K1 [K09404]
  FOXK2 (114590769): forkhead box protein K2 isoform X1 [K09404]
  OGT (114588797): UDP-N-acetylglucosamine--peptide N-acetylglucosaminyltransferase 110 kDa subunit isoform X1 [K09667; EC 2.4.1.255]
  KDM2B (114586201): lysine-specific demethylase 2B isoform X1 [K10276; EC 1.14.11.27]
  KDM2A (114601850): lysine-specific demethylase 2A isoform X1 [K10276; EC 1.14.11.27]
  RING1 (114592612): E3 ubiquitin-protein ligase RING1 [K10695; EC 2.3.2.27]
  RNF2 (114598419): E3 ubiquitin-protein ligase RING2 [K10695; EC 2.3.2.27]
  RBBP4 (114601711): histone-binding protein RBBP4 isoform X1 [K10752]
  EZH2 (114607413): histone-lysine N-methyltransferase EZH2 isoform X1 [K11430; EC 2.1.1.356]
  CBX2 (114589057): chromobox protein homolog 2 [K11451]
  CBX4 (114589046): E3 SUMO-protein ligase CBX4 [K11452; EC 2.3.2.-]
  CBX6 (114605422): chromobox protein homolog 6 isoform X1 [K11453]
  CBX7 (114605117): chromobox protein homolog 7 [K11454]
  CBX8 (114589052): chromobox protein homolog 8 [K11455]
  PHC1 (114588042): polyhomeotic-like protein 1 isoform X1 [K11456]
  PHC2 (114602331): polyhomeotic-like protein 2 isoform X1 [K11457]
  PHC3 (114597969): polyhomeotic-like protein 3 isoform X1 [K11458]
  BMI1 (114607176): polycomb complex protein BMI-1 [K11459]
  PCGF2 (114581753): LOW QUALITY PROTEIN: polycomb group RING finger protein 2 [K11460]
  SCMH1 (114603608): polycomb protein SCMH1 isoform X1 [K11461]
  EED (114595602): polycomb protein EED [K11462]
  SUZ12 (114587371): polycomb protein SUZ12 isoform X1 [K11463]
  SCML2 (114596248): LOW QUALITY PROTEIN: sex comb on midleg-like protein 2 [K11465]
  PHF1 (114592564): PHD finger protein 1 isoform X1 [K11467]
  YAF2 (114604929): YY1-associated factor 2 [K11468]
  RYBP (114591832): RING1 and YY1-binding protein [K11469]
  PCGF6 (114597521): polycomb group RING finger protein 6 isoform X1 [K11470]
  ASXL2 (114594991): LOW QUALITY PROTEIN: putative Polycomb group protein ASXL2 [K11471]
  ASXL1 (114599841): putative Polycomb group protein ASXL1 isoform X1 [K11471]
  ASXL3 (114600644): LOW QUALITY PROTEIN: putative Polycomb group protein ASXL3 [K11471]
  JARID2 (114600875): protein Jumonji [K11478]
  AURKB (114581937): LOW QUALITY PROTEIN: aurora kinase B [K11479; EC 2.7.11.1]
  114599693: aurora kinase B-like [K11479; EC 2.7.11.1]
  MTF2 (114598717): metal-response element-binding transcription factor 2 isoform X1 [K11485]
  PHF19 (114589342): PHD finger protein 19 [K11486]
  PCGF1 (114604488): polycomb group RING finger protein 1 [K11487]
  PCGF3 (114588197): polycomb group RING finger protein 3 isoform X1 [K11488]
  PCGF5 (114597313): polycomb group RING finger protein 5 isoform X1 [K11489]
  CBX3 (114607260): chromobox protein homolog 3 isoform X1 [K11586]
  114607856: chromobox protein homolog 3 [K11586]
  DCAF7 (114581714): DDB1- and CUL4-associated factor 7 [K11805]
  USP7 (114584971): ubiquitin carboxyl-terminal hydrolase 7 isoform X1 [K11838; EC 3.4.19.12]
  USP45 (114593984): ubiquitin carboxyl-terminal hydrolase 45 isoform X1 [K11844; EC 3.4.19.12]
  USP16 (114596021): ubiquitin carboxyl-terminal hydrolase 16 [K11844; EC 3.4.19.12]
  TEX10 (114581706): pre-rRNA-processing protein IPI1 [K14827]
  WDR5 (114589250): WD repeat-containing protein 5 isoform X1 [K14963]
  HCFC1 (114587585): host cell factor 1 isoform X1 [K14966]
  EZH1 (114581626): histone-lysine N-methyltransferase EZH1 isoform X1 [K17451; EC 2.1.1.356]
  AEBP2 (114604966): zinc finger protein AEBP2 isoform X1 [K17452]
  AUTS2 (114585249): autism susceptibility gene 2 protein isoform X1 [K23214]
  BCOR (114596167): BCL-6 corepressor isoform X1 [K23215]
  MBD5 (114604917): methyl-CpG-binding domain protein 5 isoform X1 [K23219]
  114594136: MAX gene-associated protein-like isoform X1 [K23399]
  114594157: MAX gene-associated protein-like isoform X1 [K23399]
  BCORL1 (114588879): BCL-6 corepressor-like protein 1 isoform X1 [K26199]
  FBRS (114583700): probable fibrosin-1 isoform X1 [K26253]
  FBRSL1 (114586715): fibrosin-1-like protein isoform X1 [K26254]
  EPOP (114608057): elongin BC and Polycomb repressive complex 2-associated protein [K26259]
  114597576: uncharacterized protein LOC114597576 [K26260]
  LCOR (114597578): ligand-dependent corepressor [K26260]
  SFMBT1 (114591601): scm-like with four MBT domains protein 1 [K26269]
  SFMBT2 (114605599): scm-like with four MBT domains protein 2 [K26269]
  MBD6 (114592938): methyl-CpG-binding domain protein 6 [K26585]
